EMBL GEMs Conexibacter woesei DSM 14684: Nucleotides and nucleic acids
Organism: Conexibacter woesei DSM 14684
3 reactions and 4 genes.
The model file names no subsystems; reactions are grouped by the subsystem or pathway that their identifiers have in BiGG, VMH, KEGG or MetaCyc, so a group may be only a fragment of its pathway.

- ATP + N2-Formyl-N1-(5-phospho-D-ribosyl)glycinamide + L-Glutamine + H2O => ADP + 2-(Formamido)-N1-(5-phospho-D-ribosyl)acetamidine + L-Glutamate + 2 H+ + Phosphate in the cytosol. Phosphoribosylformylglycinamidine synthase (EC 6.3.5.3), encoded by WP_012932307.1 and WP_012932308.1 and WP_041730089.1.
- ATP + 2-(Formamido)-N1-(5-phospho-D-ribosyl)acetamidine => ADP + 5-amino-1-(5-phospho-D-ribosyl)imidazole + H+ + Phosphate in the cytosol. Phosphoribosylaminoimidazole synthetase (EC 6.3.3.1), encoded by WP_012931895.1.
- 2 H2O + O2 + Urate => Allantoin + CO2 + Hydrogen peroxide in the cytosol. Uricase (EC 1.7.3.3), no gene assigned.